Porphyrin metabolism - Babesia microti
KEGG pathway bmic00860
Organism: Babesia microti (Eukaryotes > Protists > Alveolates > Apicomplexans)
Derived from the reference map by orthology, which does not show that the pathway is active here.
Class: Metabolism > Metabolism of cofactors and vitamins

[Reactions]
  L-Glutamate => L-Glutamyl-tRNA(Glu). tRNA(Glu) + L-Glutamate + ATP <=> L-Glutamyl-tRNA(Glu) + Diphosphate + AMP (R05578, EC 6.1.1.17). Catalysed by glutamyl-tRNA synthetase: BMR1_03g03495, BmR1_04g04960.
  5-Aminolevulinate => Porphobilinogen. 2 5-Aminolevulinate <=> Porphobilinogen + 2 H2O (R00036, EC 4.2.1.24). Catalysed by porphobilinogen synthase: BMR1_02g02930.
  Heme => Cytochrome c. Cytochrome c <=> Apocytochrome c + Heme (R02480, EC 4.4.1.17). Catalysed by cytochrome c heme-lyase: BmR1_04g08205, BMR1_03g00830.
  Heme => Heme O. Heme + H2O + trans,trans-Farnesyl diphosphate <=> Heme O + Diphosphate (R07411, EC 2.5.1.141). Catalysed by heme o synthase: BmR1_04g08725.
  Heme O => Heme A. Heme O + H2O + 2 Acceptor <=> Heme A + 2 Reduced acceptor (R07412, EC 1.17.99.9). Catalysed by heme a synthase: BmR1_04g05520.
